Gluconeogenesis in Stieleria varia

Class: Carbohydrate biosynthesis. Proteins placed by automatic annotation (unreviewed entries).

Member: pyruvate, water dikinase (EC 2.7.9.2). Genes: ppsA (Pla52n_31810, A0A5C6AT02)
  pyruvate + ATP + H2O = phosphoenolpyruvate + AMP + phosphate + 2 H(+) [RHEA:11364]
Member: triose-phosphate isomerase (EC 5.3.1.1). Genes: tpiA (Pla52n_08130, A0A5C6B9W4)
  D-glyceraldehyde 3-phosphate = dihydroxyacetone phosphate [RHEA:18585]
Member: pyruvate carboxylase (EC 6.4.1.1). Genes: cfiB (Pla52n_09760, A0A5C6B8I1)
  hydrogencarbonate + pyruvate + ATP = oxaloacetate + ADP + phosphate + H(+) [RHEA:20844]
